Corynebacterium-Pseudopelargi (paromita98/RECONSTRUCTION-OF-GENOME-SCALE-METABOLIC-MODEL): 2-methylpropene degradation
Organism: Corynebacterium pseudopelargi
21 reactions.

reaction | equation | compartment | EC | gene rule | PMID
rxn00178_c0: Acetyl-CoA:acetyl-CoA C-acetyltransferase | 2 Acetyl-CoA ⇌ CoA + Acetoacetyl-CoA | cytosol | 2.3.1.16, 2.3.1.9 | - | -
rxn01451_c0: (S)-3-Hydroxybutanoyl-CoA:NAD+ oxidoreductase | NAD + (S)-3-Hydroxybutyryl-CoA ⇌ H+ + NADH + Acetoacetyl-CoA | cytosol | 1.1.1.35 | - | -
rxn00874_c0: butanoyl-CoA:acetyl-CoA C-butanoyltransferase | Acetyl-CoA + Butyryl-CoA ⇌ CoA + 3-Oxohexanoyl-CoA | cytosol | 2.3.1.16, 2.3.1.9 | - | -
rxn03249_c0: (S)-Hydroxyhexanoyl-CoA:NAD+ oxidoreductase | NAD + (S)-Hydroxyhexanoyl-CoA ⇌ H+ + NADH + 3-Oxohexanoyl-CoA | cytosol | 1.1.1.35 | - | -
rxn03239_c0: (S)-3-Hydroxyhexadecanoyl-CoA:NAD+ oxidoreductase | NAD + (S)-3-Hydroxyhexadecanoyl-CoA ⇌ H+ + NADH + 3-Oxopalmitoyl-CoA | cytosol | 1.1.1.35 | - | -
rxn03242_c0: (S)-3-Hydroxydodecanoyl-CoA:NAD+ oxidoreductase | NAD + (S)-3-Hydroxydodecanoyl-CoA ⇌ H+ + NADH + 3-Oxododecanoyl-CoA | cytosol | 1.1.1.35 | - | -
rxn03244_c0: (S)-Hydroxydecanoyl-CoA:NAD+ oxidoreductase | NAD + (S)-Hydroxydecanoyl-CoA ⇌ H+ + NADH + 3-Oxodecanoyl-CoA | cytosol | 1.1.1.35 | - | -
rxn03246_c0: (S)-Hydroxyoctanoyl-CoA:NAD+ oxidoreductase | NAD + (S)-Hydroxyoctanoyl-CoA ⇌ H+ + NADH + 3-Oxooctanoyl-CoA | cytosol | 1.1.1.35 | - | -
rxn03287_c0: 3alpha,7alpha,24-trihydroxy-5beta-cholestanoyl-CoA:NAD+ oxidoreductase | NAD + 3alpha,7alpha,24-Trihydroxy-5beta-cholestanoyl-CoA ⇌ H+ + NADH + 3alpha,7alpha-Dihydroxy-5beta-24-oxocholestanoyl-CoA | cytosol | 1.1.1.35 | - | -
rxn03289_c0: 3alpha,7alpha,12alpha,24-tetrahydroxy-5beta-cholestanoyl-CoA:NAD+ oxidoreductase | NAD + 3alpha,7alpha,12alpha,24-Tetrahydroxy-5beta-cholestanoyl-CoA ⇌ H+ + NADH + 3alpha,7alpha,12alpha-Trihydroxy-5beta-24-oxocholestanoyl-CoA | cytosol | 1.1.1.35 | - | -
rxn15495_c0: 3alpha,7alpha,12alpha,24-tetrahydroxy-5beta-cholestanoyl-CoA:NAD+ oxidoreductase | NAD + (24R,25R)-3alpha,7alpha,12alpha,24-Tetrahydroxy-5beta-cholestan-26- oyl-CoA ⇌ H+ + NADH + 3alpha,7alpha,12alpha-Trihydroxy-5beta-24-oxocholestanoyl-CoA | cytosol | 1.1.1.35 | - | -
rxn03860_c0: (3S)-3-Hydroxyacyl-CoA:NAD+ oxidoreductase | NAD + (Hydroxymethylphenyl)succinyl-CoA ⇌ H+ + NADH + Benzoylsuccinyl-CoA | cytosol | 1.1.1.35 | - | -
rxn04750_c0: (S)-3-hydroxyacyl-CoA:NAD+ oxidoreductase | H+ + NADH + 3-Oxoadipyl-CoA → NAD + (3S)-3-Hydroxyadipyl-CoA | cytosol | 1.1.1.35 | - | -
rxn06037_c0: (3S)-3-Hydroxyacyl-CoA:NAD+ oxidoreductase | NAD + (S)-3-Hydroxyacyl-CoA ⇌ H+ + NADH + 3-Oxoacyl-CoA | cytosol | 1.1.1.35 | - | -
rxn06777_c0: (S)-3-Hydroxytetradecanoyl-CoA:NAD+ oxidoreductase | H+ + NADH + 3-Oxotetradecanoyl-CoA → NAD + (S)-3-Hydroxytetradecanoyl-CoA | cytosol | 1.1.1.35 | - | -
rxn07680_c0: rxn07680 | NAD + 3-Hydroxy-OPC8-CoA ⇌ H+ + NADH + 3-Oxo-OPC8-CoA | cytosol | 1.1.1.35 | - | -
rxn07684_c0: rxn07684 | NAD + 3-Hydroxy-OPC6-CoA ⇌ H+ + NADH + 3-Oxo-OPC6-CoA | cytosol | 1.1.1.35 | - | -
rxn07688_c0: rxn07688 | NAD + 3-Hydroxy-OPC4-CoA ⇌ H+ + NADH + 3-Oxo-OPC4-CoA | cytosol | 1.1.1.35 | - | -
rxn07883_c0: 3-hydroxy-5-methylhex-4-enoyl-CoA:NAD+ oxidoreductase | NAD + 3-Hydroxy-5-methylhex-4-enoyl-CoA ⇌ H+ + NADH + 5-Methyl-3-oxo-4-hexenoyl-CoA | cytosol | 1.1.1.35 | - | -
rxn08700_c0: 3-hydroxyacyl-CoA dehydrogenase (3-oxooctadecanoyl-CoA) | NAD + (S)-3-Hydroxyoctadecanoyl-CoA → H+ + NADH + 3-Oxostearoyl-CoA | cytosol | 1.1.1.35 | - | -
rxn15510_c0: 3-Hydroxy-2-methylpropanoate:NAD+ oxidoreductase | NAD + (2R)-3-hydroxy-2-methylpropanoate ⇌ H+ + NADH + (2S)-2-methyl-3-oxopropanoate | cytosol | 1.1.1.35 | - | -